Protein homeostasis > protein quality control > Hsp60 chaperone system > Hsp60-co-chaperone (Hsp20)
Lotus japonicus, MapMan bin assignment (PLAZA 5.0)

Identifier: 19.1.7.2
Parent bin: Protein homeostasis > protein quality control > Hsp60 chaperone system

Genes assigned to this bin (3):
- Lj6g0009278
- Lj4g0026142
- Lj3g0023426
